Protein homeostasis > ubiquitin-proteasome system > membrane-associated protein degradation > ER-associated protein degradation (ERAD) > HRD1 E3 ubiquitin ligase complex
Saccharum spontaneum, MapMan bin assignment (PLAZA 5.0)

Identifier: 19.2.4.2.1
Parent bin: Protein homeostasis > ubiquitin-proteasome system > membrane-associated protein degradation > ER-associated protein degradation (ERAD)
Child terms with annotated genes: Protein homeostasis > ubiquitin-proteasome system > membrane-associated protein degradation > ER-associated protein degradation (ERAD) > HRD1 E3 ubiquitin ligase complex > E3 ubiquitin ligase component HRD1 (8); Protein homeostasis > ubiquitin-proteasome system > membrane-associated protein degradation > ER-associated protein degradation (ERAD) > HRD1 E3 ubiquitin ligase complex > E2 ubiquitin-conjugating component Ubc7/13/14 (3); Protein homeostasis > ubiquitin-proteasome system > membrane-associated protein degradation > ER-associated protein degradation (ERAD) > HRD1 E3 ubiquitin ligase complex > adaptor protein component HRD3 (3); Protein homeostasis > ubiquitin-proteasome system > membrane-associated protein degradation > ER-associated protein degradation (ERAD) > HRD1 E3 ubiquitin ligase complex > substrate recruitment component OS9 (5); Protein homeostasis > ubiquitin-proteasome system > membrane-associated protein degradation > ER-associated protein degradation (ERAD) > HRD1 E3 ubiquitin ligase complex > associated plant-specific component EBS7 (3); Protein homeostasis > ubiquitin-proteasome system > membrane-associated protein degradation > ER-associated protein degradation (ERAD) > HRD1 E3 ubiquitin ligase complex > associated plant-specific component PAWH (4)

Protein homeostasis > ubiquitin-proteasome system > membrane-associated protein degradation > ER-associated protein degradation (ERAD) > HRD1 E3 ubiquitin ligase complex > E3 ubiquitin ligase component HRD1 (8):
- Sspon.08G0029400-1D
- Sspon.05G0019190-1A
- Sspon.05G0019190-4D
- Sspon.08G0009490-1A
- Sspon.08G0009500-1A
- Sspon.05G0019190-2B
- Sspon.08G0009490-2C
- Sspon.05G0019190-3C

Protein homeostasis > ubiquitin-proteasome system > membrane-associated protein degradation > ER-associated protein degradation (ERAD) > HRD1 E3 ubiquitin ligase complex > E2 ubiquitin-conjugating component Ubc7/13/14 (3):
Sspon.03G0003080-2C Sspon.03G0003080-3D Sspon.07G0000980-1A

Protein homeostasis > ubiquitin-proteasome system > membrane-associated protein degradation > ER-associated protein degradation (ERAD) > HRD1 E3 ubiquitin ligase complex > adaptor protein component HRD3 (3):
Sspon.01G0051610-2D Sspon.03G0004950-1A Sspon.03G0004950-2C

Protein homeostasis > ubiquitin-proteasome system > membrane-associated protein degradation > ER-associated protein degradation (ERAD) > HRD1 E3 ubiquitin ligase complex > substrate recruitment component OS9 (5):
Sspon.02G0028600-1A, Sspon.02G0028600-3C, Sspon.02G0028600-4D, Sspon.02G0028600-1P, Sspon.02G0028600-2B

Protein homeostasis > ubiquitin-proteasome system > membrane-associated protein degradation > ER-associated protein degradation (ERAD) > HRD1 E3 ubiquitin ligase complex > associated plant-specific component EBS7 (3):
- Sspon.05G0031160-1C
- Sspon.05G0037460-1D
- Sspon.05G0037480-1D

Protein homeostasis > ubiquitin-proteasome system > membrane-associated protein degradation > ER-associated protein degradation (ERAD) > HRD1 E3 ubiquitin ligase complex > associated plant-specific component PAWH (4):
Sspon.01G0028380-1A, Sspon.01G0028380-1P, Sspon.01G0028380-1T, Sspon.01G0028380-2D
